Organism: Catellicoccus marimammalium M35/04/3. Proteins placed by automatic annotation (unreviewed entries).

Sub-pathway: FMN from riboflavin (ATP route)
Step 1 of 1: riboflavin kinase (EC 2.7.1.26); FAD synthase (EC 2.7.7.2). Genes: C683_1239 (K8Z7I6)
  riboflavin + ATP = FMN + ADP + H(+) [RHEA:14357]
  FMN + ATP + H(+) = FAD + diphosphate [RHEA:17237]

Pathway: FMN biosynthesis (cofactor biosynthesis) in Catellicoccus marimammalium M35/04/3.
